# NPFFR2
Organism: Bos taurus

Ligands in cell-cell communication lists:
- HCRT (Hypocretin neuropeptide precursor): listed by ConnectomeDB2025; inferred from the human pair; PMID 12609745
- KISS1: listed by ConnectomeDB2025; inferred from the human pair; PMID 24900254
- NPFF (Pro-FMRFamide-related neuropeptide FF): listed by ConnectomeDB2025; inferred from the human pair; PMID 10851242, 11024015, 11481330, 12609745
- NPVF (Pro-FMRFamide-related neuropeptide VF): listed by ConnectomeDB2025; inferred from the human pair; PMID 11481330
- NPY (Pro-neuropeptide Y): listed by ConnectomeDB2025; inferred from the human pair; PMID 11325787
- PRLH (Prolactin-releasing peptide): listed by ConnectomeDB2025; inferred from the human pair; PMID 23911743
- QRFP (Orexigenic neuropeptide QRFP): listed by ConnectomeDB2025; inferred from the human pair; PMID 23911743